Organism: Triticum timopheevii subsp. timopheevii

Inferred computationally, by protein orthology, from the curated rice pathway; names of forms and residue numbers follow that pathway's proteins.

Steps:

1. thiosulfate+hydrogen cyanide->sulfite+thiocyanate
HCN + thiosulfate -> H2SO3 + thiocyanate
Compartment: cytosol
Enzyme or catalyst: Homologues of thiosulfate sulfurtransferase, thiosulfate-cyanide sulfurtransferase activity (EC 2.8.1.1)
Where:
  HCN = hydrogen cyanide
  H2SO3 = sulfurous acid
  Homologues of thiosulfate sulfurtransferase = any of Tritim_EIv0.3_0105300, Tritim_EIv0.3_0105290, Tritim_EIv0.3_1297560, Tritim_EIv0.3_1297550

Members (4): Tritim_EIv0.3_0105290, Tritim_EIv0.3_0105300, Tritim_EIv0.3_1297550, Tritim_EIv0.3_1297560

These steps make up the pathway: Thiosulfate disproportionation III (rhodanese)
Plant Reactome R-TTI-1119581; GO: sulfur compound metabolic process (GO:0006790)

Part of: Inorganic nutrients metabolism